Regulon: Zpz_sc00060.1.g00440.1.sm.mk targets (part 1 of 13)
Species: Zoysia pacifica
Database: PlantRegMap

Genes with the motif in their promoter (11197):
Zpz_sc00310.1.g00220.1.am.mkhc, Zpz_sc00005.1.g00080.1.sm.mk, Zpz_sc01856.1.g00010.1.am.mk, Zpz_sc04145.1.g00020.1.am.mk, Zpz_sc02224.1.g00040.1.sm.mk, Zpz_sc02084.1.g00020.1.am.mk, Zpz_sc00216.1.g00140.1.am.mk, Zpz_sc01660.1.g00170.1.sm.mk, Zpz_sc04796.1.g00050.1.am.mk, Zpz_sc03163.1.g00020.1.sm.mkhc, Zpz_sc00017.1.g00360.1.sm.mkhc, Zpz_sc02646.1.g00030.1.am.mk, Zpz_sc01882.1.g00010.1.am.mk, Zpz_sc01443.1.g00140.1.sm.mkhc, Zpz_sc01421.1.g00080.1.am.mk, Zpz_sc03202.1.g00060.1.sm.mkhc, Zpz_sc00459.1.g00130.1.sm.mk, Zpz_sc00346.1.g00170.1.sm.mkhc, Zpz_sc01887.1.g00060.1.sm.mkhc, Zpz_sc00793.1.g00010.1.am.mk, Zpz_sc00209.1.g00280.1.sm.mkhc, Zpz_sc00529.1.g00260.1.am.mk, Zpz_sc00576.1.g00060.1.sm.mkhc, Zpz_sc00040.1.g00590.1.sm.mk, Zpz_sc02471.1.g00010.1.sm.mk,
Zpz_sc00291.1.g00190.1.am.mk, Zpz_sc02584.1.g00020.1.am.mk, Zpz_sc00038.1.g00120.1.sm.mk, Zpz_sc02013.1.g00040.1.sm.mk, Zpz_sc00134.1.g00120.1.sm.mkhc, Zpz_sc02091.1.g00020.1.am.mk, Zpz_sc00338.1.g00070.1.sm.mkhc, Zpz_sc01977.1.g00030.1.am.mk, Zpz_sc04772.1.g00030.1.am.mk, Zpz_sc03590.1.g00050.1.sm.mkhc, Zpz_sc01109.1.g00180.1.am.mk, Zpz_sc01655.1.g00070.1.sm.mkhc, Zpz_sc00496.1.g00060.1.sm.mk, Zpz_sc00165.1.g00620.1.am.mk, Zpz_sc00091.1.g00390.1.sm.mk, Zpz_sc00064.1.g00190.1.sm.mkhc, Zpz_sc00048.1.g00540.1.sm.mkhc, Zpz_sc00026.1.g00810.1.sm.mk, Zpz_sc01354.1.g00140.1.sm.mk, Zpz_sc05188.1.g00030.1.am.mkhc, Zpz_sc00001.1.g01910.1.sm.mkhc, Zpz_sc00470.1.g00220.1.am.mk, Zpz_sc00636.1.g00160.1.sm.mkhc, Zpz_sc00339.1.g00040.1.sm.mkhc, Zpz_sc00046.1.g01010.1.sm.mkhc,
Zpz_sc00146.1.g00250.1.am.mk, Zpz_sc00026.1.g00510.1.sm.mk, Zpz_sc00929.1.g00070.1.am.mk, Zpz_sc00017.1.g00230.1.sm.mkhc, Zpz_sc01615.1.g00030.1.sm.mk, Zpz_sc01911.1.g00010.1.sm.mk, Zpz_sc04671.1.g00030.1.am.mk, Zpz_sc02448.1.g00110.1.sm.mk, Zpz_sc04737.1.g00070.1.am.mk, Zpz_sc00362.1.g00210.1.sm.mkhc, Zpz_sc00424.1.g00080.1.am.mk, Zpz_sc02061.1.g00030.1.am.mk, Zpz_sc00108.1.g00280.1.es.mkhc, Zpz_sc05543.1.g00010.1.sm.mk, Zpz_sc01485.1.g00100.1.am.mk, Zpz_sc04099.1.g00040.1.sm.mk, Zpz_sc01468.1.g00040.1.es.mkhc, Zpz_sc00352.1.g00160.1.sm.mk, Zpz_sc00282.1.g00340.1.sm.mkhc, Zpz_sc00973.1.g00050.1.sm.mk, Zpz_sc11586.1.g00010.1.am.mk, Zpz_sc04069.1.g00050.1.sm.mkhc, Zpz_sc00627.1.g00260.1.sm.mkhc, Zpz_sc01365.1.g00020.1.sm.mk, Zpz_sc00483.1.g00040.1.sm.mkhc,
Zpz_sc02025.1.g00030.1.am.mk, Zpz_sc00148.1.g00400.1.am.mkhc, Zpz_sc02070.1.g00050.1.sm.mkhc, Zpz_sc00523.1.g00240.1.am.mkhc, Zpz_sc00861.1.g00010.1.sm.mk, Zpz_sc00950.1.g00100.1.sm.mkhc, Zpz_sc00225.1.g00180.1.sm.mk, Zpz_sc00588.1.g00390.1.am.mk, Zpz_sc02041.1.g00070.1.am.mk, Zpz_sc01669.1.g00020.1.am.mk, Zpz_sc01259.1.g00070.1.am.mkhc, Zpz_sc00373.1.g00130.1.sm.mk, Zpz_sc00032.1.g00020.1.am.mk, Zpz_sc00090.1.g00200.1.am.mk, Zpz_sc05054.1.g00020.1.am.mk, Zpz_sc02508.1.g00110.1.am.mk, Zpz_sc00869.1.g00090.1.am.mk, Zpz_sc01256.1.g00090.1.sm.mkhc, Zpz_sc00292.1.g00310.1.sm.mkhc, Zpz_sc03730.1.g00070.1.am.mk, Zpz_sc00210.1.g00350.1.sm.mk, Zpz_sc00669.1.g00030.1.sm.mkhc, Zpz_sc00554.1.g00120.1.sm.mkhc, Zpz_sc00107.1.g00630.1.sm.mkhc, Zpz_sc00916.1.g00040.1.sm.mk,
Zpz_sc00954.1.g00220.1.sm.mkhc, Zpz_sc01346.1.g00150.1.sm.mkhc, Zpz_sc01421.1.g00040.1.sm.mk, Zpz_sc00156.1.g00130.1.am.mk, Zpz_sc03683.1.g00040.1.sm.mkhc, Zpz_sc00932.1.g00110.1.am.mk, Zpz_sc00017.1.g00560.1.am.mk, Zpz_sc00034.1.g00240.1.sm.mk, Zpz_sc00237.1.g00570.1.am.mk, Zpz_sc00382.1.g00050.1.sm.mkhc, Zpz_sc01483.1.g00150.1.am.mk, Zpz_sc01431.1.g00140.1.am.mk, Zpz_sc02616.1.g00010.1.sm.mkhc, Zpz_sc00140.1.g00490.1.am.mkhc, Zpz_sc00349.1.g00320.1.am.mk, Zpz_sc00645.1.g00350.1.am.mk, Zpz_sc00844.1.g00070.1.am.mkhc, Zpz_sc00017.1.g00250.1.sm.mkhc, Zpz_sc00037.1.g00240.1.am.mk, Zpz_sc00115.1.g00320.1.sm.mk, Zpz_sc00354.1.g00160.1.am.mk, Zpz_sc01536.1.g00010.1.sm.mk, Zpz_sc00555.1.g00120.1.am.mkhc, Zpz_sc02245.1.g00050.1.sm.mkhc, Zpz_sc00774.1.g00060.1.sm.mkhc,
Zpz_sc00866.1.g00160.1.am.mk, Zpz_sc01131.1.g00120.1.am.mk, Zpz_sc00345.1.g00110.1.am.mk, Zpz_sc01818.1.g00110.1.am.mk, Zpz_sc04281.1.g00030.1.am.mk, Zpz_sc00714.1.g00220.1.sm.mkhc, Zpz_sc01482.1.g00190.1.sm.mkhc, Zpz_sc04718.1.g00040.1.am.mk, Zpz_sc00007.1.g01590.1.sm.mk, Zpz_sc02126.1.g00110.1.am.mk, Zpz_sc00103.1.g00620.1.sm.mkhc, Zpz_sc02704.1.g00020.1.am.mkhc, Zpz_sc01595.1.g00080.1.am.mk, Zpz_sc05328.1.g00030.1.sm.mk, Zpz_sc00588.1.g00150.1.sm.mk, Zpz_sc02434.1.g00060.1.sm.mkhc, Zpz_sc00916.1.g00130.1.sm.mkhc, Zpz_sc01944.1.g00030.1.sm.mkhc, Zpz_sc01703.1.g00110.1.am.mk, Zpz_sc00438.1.g00330.1.sm.mk, Zpz_sc01939.1.g00030.1.sm.mkhc, Zpz_sc00509.1.g00130.1.am.mk, Zpz_sc01210.1.g00140.1.am.mk, Zpz_sc00483.1.g00410.1.sm.mkhc, Zpz_sc00977.1.g00070.1.sm.mkhc,
Zpz_sc00001.1.g02400.1.sm.mk, Zpz_sc00225.1.g00230.1.am.mk, Zpz_sc02434.1.g00020.1.sm.mk, Zpz_sc00001.1.g01200.1.am.mk, Zpz_sc01931.1.g00040.1.sm.mkhc, Zpz_sc00557.1.g00060.1.am.mk, Zpz_sc02540.1.g00010.1.am.mk, Zpz_sc00389.1.g00070.1.sm.mk, Zpz_sc00027.1.g00200.1.am.mk, Zpz_sc01852.1.g00050.1.am.mkhc, Zpz_sc00426.1.g00330.1.sm.mk, Zpz_sc00053.1.g00120.1.am.mk, Zpz_sc01255.1.g00110.1.sm.mkhc, Zpz_sc00969.1.g00060.1.sm.mk, Zpz_sc00001.1.g02620.1.am.mk, Zpz_sc03199.1.g00020.1.sm.mk, Zpz_sc00101.1.g00010.1.sm.mkhc, Zpz_sc00559.1.g00270.1.am.mk, Zpz_sc03258.1.g00040.1.sm.mk, Zpz_sc00126.1.g00200.1.am.mk, Zpz_sc03719.1.g00010.1.sm.mk, Zpz_sc01316.1.g00040.1.sm.mk, Zpz_sc00838.1.g00010.1.sm.mk, Zpz_sc01606.1.g00120.1.sm.mk, Zpz_sc01254.1.g00140.1.am.mk,
Zpz_sc05026.1.g00020.1.sm.mkhc, Zpz_sc00158.1.g00250.1.sm.mk, Zpz_sc02138.1.g00030.1.am.mkhc, Zpz_sc00361.1.g00110.1.am.mkhc, Zpz_sc00556.1.g00190.1.sm.mkhc, Zpz_sc00095.1.g00540.1.am.mk, Zpz_sc00113.1.g00230.1.sm.mk, Zpz_sc02458.1.g00040.1.sm.mkhc, Zpz_sc00053.1.g00620.1.am.mk, Zpz_sc00485.1.g00050.1.sm.mkhc, Zpz_sc00061.1.g00290.1.sm.mkhc, Zpz_sc00734.1.g00110.1.am.mk, Zpz_sc00443.1.g00360.1.am.mk, Zpz_sc00372.1.g00300.1.am.mk, Zpz_sc02839.1.g00100.1.es.mkhc, Zpz_sc00140.1.g00240.1.sm.mk, Zpz_sc01453.1.g00040.1.sm.mkhc, Zpz_sc00036.1.g00200.1.am.mk, Zpz_sc00174.1.g00480.1.sm.mkhc, Zpz_sc00356.1.g00400.1.es.mkhc, Zpz_sc03307.1.g00060.1.sm.mkhc, Zpz_sc03066.1.g00010.1.am.mk, Zpz_sc00602.1.g00020.1.sm.mkhc, Zpz_sc03580.1.g00040.1.sm.mk, Zpz_sc00012.1.g00500.1.sm.mk,
Zpz_sc02998.1.g00050.1.am.mk, Zpz_sc00439.1.g00140.1.am.mk, Zpz_sc02268.1.g00050.1.am.mk, Zpz_sc00302.1.g00160.1.am.mk, Zpz_sc00559.1.g00120.1.am.mk, Zpz_sc00030.1.g00370.1.sm.mk, Zpz_sc00460.1.g00180.1.am.mk, Zpz_sc02548.1.g00070.1.am.mk, Zpz_sc00350.1.g00320.1.am.mk, Zpz_sc02108.1.g00060.1.am.mk, Zpz_sc00366.1.g00090.1.am.mk, Zpz_sc00382.1.g00080.1.sm.mkhc, Zpz_sc03621.1.g00070.1.am.mk, Zpz_sc00910.1.g00030.1.am.mk, Zpz_sc01576.1.g00190.1.am.mk, Zpz_sc00784.1.g00070.1.sm.mk, Zpz_sc03865.1.g00080.1.sm.mkhc, Zpz_sc00919.1.g00160.1.am.mk, Zpz_sc01660.1.g00110.1.sm.mk, Zpz_sc01811.1.g00100.1.am.mk, Zpz_sc03148.1.g00040.1.am.mk, Zpz_sc00840.1.g00010.1.sm.mk, Zpz_sc04438.1.g00030.1.am.mk, Zpz_sc00104.1.g00110.1.sm.mkhc, Zpz_sc03260.1.g00050.1.sm.mkhc,
Zpz_sc01087.1.g00090.1.am.mk, Zpz_sc02359.1.g00090.1.am.mk, Zpz_sc02230.1.g00020.1.sm.mk, Zpz_sc01330.1.g00100.1.am.mk, Zpz_sc00408.1.g00110.1.am.mk, Zpz_sc02307.1.g00120.1.am.mkhc, Zpz_sc00210.1.g00340.1.sm.mkhc, Zpz_sc00018.1.g00570.1.am.mk, Zpz_sc00557.1.g00200.1.sm.mkhc, Zpz_sc00854.1.g00220.1.am.mk, Zpz_sc00854.1.g00070.1.sm.mkhc, Zpz_sc04280.1.g00020.1.am.mk, Zpz_sc00064.1.g00310.1.am.mk, Zpz_sc00011.1.g00690.1.sm.mkhc, Zpz_sc01810.1.g00050.1.am.mkhc, Zpz_sc04136.1.g00060.1.sm.mk, Zpz_sc00027.1.g00730.1.sm.mkhc, Zpz_sc00627.1.g00210.1.sm.mk, Zpz_sc01209.1.g00020.1.am.mk, Zpz_sc00024.1.g00240.1.sm.mk, Zpz_sc00839.1.g00030.1.sm.mkhc, Zpz_sc02529.1.g00030.1.am.mk, Zpz_sc01147.1.g00210.1.sm.mkhc, Zpz_sc01741.1.g00050.1.am.mk, Zpz_sc00001.1.g02250.1.sm.mk,
Zpz_sc00294.1.g00210.1.am.mkhc, Zpz_sc00652.1.g00190.1.am.mk, Zpz_sc00002.1.g00720.1.am.mkhc, Zpz_sc00015.1.g01020.1.sm.mkhc, Zpz_sc00964.1.g00130.1.am.mk, Zpz_sc01104.1.g00060.1.am.mk, Zpz_sc00578.1.g00100.1.sm.mk, Zpz_sc01469.1.g00020.1.sm.mk, Zpz_sc00975.1.g00070.1.am.mk, Zpz_sc02124.1.g00140.1.sm.mkhc, Zpz_sc00119.1.g00540.1.sm.mk, Zpz_sc05311.1.g00010.1.sm.mkhc, Zpz_sc02779.1.g00060.1.sm.mkhc, Zpz_sc00288.1.g00360.1.am.mk, Zpz_sc03222.1.g00010.1.am.mk, Zpz_sc00486.1.g00270.1.sm.mkhc, Zpz_sc06317.1.g00010.1.am.mk, Zpz_sc01141.1.g00070.1.sm.mkhc, Zpz_sc00077.1.g00730.1.am.mkhc, Zpz_sc01369.1.g00140.1.sm.mkhc, Zpz_sc01460.1.g00040.1.sm.mk, Zpz_sc00867.1.g00020.1.sm.mk, Zpz_sc00599.1.g00080.1.am.mk, Zpz_sc02549.1.g00090.1.sm.mk, Zpz_sc01516.1.g00100.1.am.mk,
Zpz_sc01166.1.g00010.1.sm.mk, Zpz_sc01686.1.g00070.1.sm.mk, Zpz_sc00096.1.g00200.1.sm.mkhc, Zpz_sc00997.1.g00030.1.sm.mkhc, Zpz_sc04412.1.g00040.1.sm.mk, Zpz_sc03452.1.g00040.1.sm.mk, Zpz_sc00040.1.g00080.1.sm.mk, Zpz_sc04764.1.g00020.1.sm.mkhc, Zpz_sc00315.1.g00290.1.am.mk, Zpz_sc06195.1.g00020.1.sm.mkhc, Zpz_sc00688.1.g00170.1.sm.mkhc, Zpz_sc00308.1.g00150.1.sm.mkhc, Zpz_sc04388.1.g00030.1.sm.mk, Zpz_sc00001.1.g01930.1.am.mk, Zpz_sc00851.1.g00160.1.sm.mkhc, Zpz_sc00012.1.g00790.1.sm.mk, Zpz_sc00892.1.g00220.1.am.mk, Zpz_sc04823.1.g00030.1.am.mk, Zpz_sc01141.1.g00030.1.sm.mkhc, Zpz_sc00055.1.g00340.1.sm.mkhc, Zpz_sc03283.1.g00020.1.sm.mkhc, Zpz_sc02206.1.g00020.1.sm.mk, Zpz_sc00026.1.g00850.1.am.mk, Zpz_sc01322.1.g00190.1.am.mkhc, Zpz_sc00471.1.g00090.1.sm.mkhc,
Zpz_sc00645.1.g00070.1.sm.mk, Zpz_sc00254.1.g00380.1.am.mk, Zpz_sc00970.1.g00170.1.sm.mkhc, Zpz_sc00291.1.g00290.1.sm.mkhc, Zpz_sc01709.1.g00100.1.am.mk, Zpz_sc00077.1.g00390.1.am.mkhc, Zpz_sc00409.1.g00030.1.sm.mkhc, Zpz_sc00026.1.g00760.1.am.mk, Zpz_sc00090.1.g00820.1.am.mk, Zpz_sc02724.1.g00060.1.sm.mkhc, Zpz_sc00892.1.g00090.1.sm.mkhc, Zpz_sc00911.1.g00110.1.sm.mkhc, Zpz_sc01025.1.g00190.1.sm.mkhc, Zpz_sc02176.1.g00050.1.sm.mk, Zpz_sc00581.1.g00090.1.am.mk, Zpz_sc00286.1.g00340.1.am.mk, Zpz_sc01417.1.g00070.1.sm.mkhc, Zpz_sc07198.1.g00010.1.am.mk, Zpz_sc02758.1.g00040.1.sm.mkhc, Zpz_sc00119.1.g00310.1.sm.mkhc, Zpz_sc03725.1.g00010.1.sm.mk, Zpz_sc04897.1.g00040.1.am.mk, Zpz_sc01377.1.g00100.1.sm.mk, Zpz_sc00856.1.g00230.1.am.mk, Zpz_sc00313.1.g00160.1.sm.mkhc,
Zpz_sc00137.1.g00310.1.sm.mk, Zpz_sc00471.1.g00260.1.am.mkhc, Zpz_sc00684.1.g00040.1.am.mkhc, Zpz_sc01238.1.g00020.1.sm.mkhc, Zpz_sc01471.1.g00010.1.am.mk, Zpz_sc00746.1.g00140.1.am.mk, Zpz_sc01255.1.g00100.1.sm.mk, Zpz_sc00396.1.g00060.1.sm.mk, Zpz_sc00104.1.g00210.1.sm.mk, Zpz_sc00707.1.g00150.1.sm.mkhc, Zpz_sc00039.1.g00840.1.sm.mk, Zpz_sc00406.1.g00080.1.sm.mk, Zpz_sc00218.1.g00170.1.am.mk, Zpz_sc00899.1.g00180.1.am.mk, Zpz_sc00498.1.g00060.1.am.mk, Zpz_sc00338.1.g00210.1.am.mk, Zpz_sc02339.1.g00090.1.am.mk, Zpz_sc00062.1.g00330.1.am.mkhc, Zpz_sc02655.1.g00030.1.am.mkhc, Zpz_sc00857.1.g00240.1.am.mk, Zpz_sc00978.1.g00070.1.am.mkhc, Zpz_sc00358.1.g00160.1.sm.mkhc, Zpz_sc02250.1.g00110.1.sm.mk, Zpz_sc00124.1.g00110.1.am.mk, Zpz_sc00632.1.g00070.1.am.mk,
Zpz_sc02540.1.g00070.1.am.mk, Zpz_sc00515.1.g00120.1.sm.mkhc, Zpz_sc03748.1.g00020.1.sm.mk, Zpz_sc04493.1.g00030.1.sm.mk, Zpz_sc00360.1.g00170.1.am.mkhc, Zpz_sc02405.1.g00150.1.sm.mk, Zpz_sc02159.1.g00050.1.sm.mkhc, Zpz_sc03212.1.g00050.1.am.mk, Zpz_sc03655.1.g00020.1.sm.mkhc, Zpz_sc01175.1.g00080.1.am.mk, Zpz_sc04860.1.g00020.1.sm.mkhc, Zpz_sc00022.1.g00660.1.am.mkhc, Zpz_sc01541.1.g00070.1.am.mk, Zpz_sc00077.1.g00520.1.am.mkhc, Zpz_sc00001.1.g00520.1.sm.mk, Zpz_sc02961.1.g00010.1.am.mk, Zpz_sc02812.1.g00070.1.sm.mkhc, Zpz_sc01256.1.g00200.1.sm.mk, Zpz_sc03239.1.g00060.1.sm.mk, Zpz_sc03054.1.g00060.1.am.mk, Zpz_sc00793.1.g00300.1.sm.mk, Zpz_sc00039.1.g00470.1.sm.mk, Zpz_sc01652.1.g00130.1.sm.mkhc, Zpz_sc00079.1.g00070.1.am.mk, Zpz_sc02385.1.g00050.1.am.mk,
Zpz_sc01379.1.g00100.1.am.mk, Zpz_sc00005.1.g00390.1.am.mkhc, Zpz_sc02251.1.g00010.1.am.mk, Zpz_sc00164.1.g00070.1.sm.mkhc, Zpz_sc02890.1.g00050.1.sm.mk, Zpz_sc00039.1.g00090.1.sm.mk, Zpz_sc01900.1.g00050.1.am.mkhc, Zpz_sc00058.1.g00400.1.am.mk, Zpz_sc01662.1.g00020.1.am.mk, Zpz_sc01067.1.g00280.1.am.mk, Zpz_sc00628.1.g00130.1.sm.mkhc, Zpz_sc00167.1.g00130.1.am.mk, Zpz_sc01453.1.g00100.1.sm.mk, Zpz_sc00717.1.g00130.1.sm.mkhc, Zpz_sc00793.1.g00200.1.sm.mk, Zpz_sc00785.1.g00210.1.am.mk, Zpz_sc01421.1.g00070.1.am.mk, Zpz_sc02102.1.g00060.1.sm.mkhc, Zpz_sc00046.1.g00860.1.sm.mkhc, Zpz_sc00026.1.g00740.1.am.mk, Zpz_sc00964.1.g00320.1.am.mkhc, Zpz_sc01479.1.g00020.1.sm.mk, Zpz_sc00492.1.g00170.1.am.mk, Zpz_sc00955.1.g00240.1.sm.mk, Zpz_sc03725.1.g00020.1.sm.mkhc,
Zpz_sc00154.1.g00250.1.sm.mk, Zpz_sc00146.1.g00370.1.sm.mk, Zpz_sc02676.1.g00130.1.sm.mkhc, Zpz_sc03028.1.g00080.1.am.mkhc, Zpz_sc02558.1.g00060.1.sm.mk, Zpz_sc00120.1.g00800.1.sm.mkhc, Zpz_sc00012.1.g00620.1.am.mk, Zpz_sc00017.1.g00150.1.sm.mkhc, Zpz_sc00103.1.g00330.1.sm.mk, Zpz_sc00694.1.g00070.1.sm.mkhc, Zpz_sc00268.1.g00110.1.am.mk, Zpz_sc01603.1.g00060.1.sm.mkhc, Zpz_sc00001.1.g03010.1.sm.mkhc, Zpz_sc02781.1.g00010.1.am.mk, Zpz_sc00746.1.g00130.1.sm.mkhc, Zpz_sc01051.1.g00140.1.sm.mkhc, Zpz_sc00228.1.g00020.1.am.mkhc, Zpz_sc03585.1.g00040.1.sm.mk, Zpz_sc01021.1.g00100.1.sm.mkhc, Zpz_sc00360.1.g00100.1.sm.mkhc, Zpz_sc00598.1.g00120.1.sm.mk, Zpz_sc00050.1.g00370.1.sm.mkhc, Zpz_sc00435.1.g00140.1.am.mk, Zpz_sc00107.1.g00220.1.am.mkhc, Zpz_sc02409.1.g00060.1.am.mk,
Zpz_sc02806.1.g00060.1.am.mkhc, Zpz_sc00642.1.g00020.1.am.mk, Zpz_sc00108.1.g00420.1.am.mk, Zpz_sc00039.1.g00650.1.sm.mkhc, Zpz_sc09398.1.g00010.1.am.mk, Zpz_sc01427.1.g00180.1.sm.mk, Zpz_sc00465.1.g00210.1.sm.mkhc, Zpz_sc00957.1.g00130.1.sm.mkhc, Zpz_sc00469.1.g00030.1.am.mk, Zpz_sc01045.1.g00040.1.am.mk, Zpz_sc01457.1.g00070.1.am.mk, Zpz_sc01306.1.g00080.1.sm.mkhc, Zpz_sc02515.1.g00100.1.am.mkhc, Zpz_sc02764.1.g00030.1.am.mk, Zpz_sc01784.1.g00100.1.sm.mkhc, Zpz_sc03212.1.g00060.1.sm.mk, Zpz_sc02119.1.g00010.1.am.mk, Zpz_sc01576.1.g00060.1.am.mk, Zpz_sc02345.1.g00080.1.am.mk, Zpz_sc04009.1.g00020.1.sm.mk, Zpz_sc00140.1.g00170.1.am.mk, Zpz_sc00964.1.g00070.1.am.mk, Zpz_sc00650.1.g00310.1.am.mk, Zpz_sc04200.1.g00030.1.sm.mkhc, Zpz_sc01951.1.g00100.1.am.mk,
Zpz_sc03442.1.g00020.1.am.mk, Zpz_sc01978.1.g00040.1.sm.mkhc, Zpz_sc01458.1.g00130.1.sm.mkhc, Zpz_sc00629.1.g00130.1.sm.mkhc, Zpz_sc01023.1.g00170.1.sm.mk, Zpz_sc02247.1.g00030.1.am.mk, Zpz_sc00251.1.g00230.1.am.mk, Zpz_sc00149.1.g00420.1.sm.mk, Zpz_sc01162.1.g00200.1.sm.mkhc, Zpz_sc00227.1.g00410.1.am.mk, Zpz_sc05130.1.g00020.1.am.mk, Zpz_sc00171.1.g00150.1.sm.mkhc, Zpz_sc01294.1.g00170.1.sm.mk, Zpz_sc00620.1.g00150.1.sm.mk, Zpz_sc01537.1.g00030.1.sm.mkhc, Zpz_sc00260.1.g00240.1.sm.mkhc, Zpz_sc00519.1.g00070.1.am.mkhc, Zpz_sc02278.1.g00070.1.am.mk, Zpz_sc01963.1.g00160.1.sm.mkhc, Zpz_sc00560.1.g00090.1.sm.mk, Zpz_sc00027.1.g00840.1.sm.mkhc, Zpz_sc00428.1.g00050.1.sm.mkhc, Zpz_sc01705.1.g00090.1.sm.mk, Zpz_sc00376.1.g00010.1.am.mk, Zpz_sc00251.1.g00240.1.sm.mkhc,
Zpz_sc00003.1.g00020.1.sm.mk, Zpz_sc04489.1.g00030.1.am.mk, Zpz_sc02229.1.g00070.1.sm.mk, Zpz_sc01249.1.g00130.1.am.mk, Zpz_sc00744.1.g00150.1.am.mk, Zpz_sc00155.1.g00190.1.sm.mk, Zpz_sc01168.1.g00190.1.sm.mk, Zpz_sc01636.1.g00090.1.am.mkhc, Zpz_sc01393.1.g00080.1.sm.mkhc, Zpz_sc00050.1.g00820.1.am.mk, Zpz_sc00931.1.g00150.1.sm.mk, Zpz_sc00478.1.g00020.1.sm.mkhc, Zpz_sc00446.1.g00120.1.am.mk, Zpz_sc00788.1.g00060.1.am.mk, Zpz_sc01202.1.g00110.1.sm.mkhc, Zpz_sc00307.1.g00020.1.am.mk, Zpz_sc00081.1.g00040.1.am.mk, Zpz_sc00304.1.g00120.1.sm.mkhc, Zpz_sc02229.1.g00130.1.sm.mkhc, Zpz_sc01916.1.g00090.1.sm.mk, Zpz_sc00924.1.g00100.1.sm.mkhc, Zpz_sc00290.1.g00100.1.am.mk, Zpz_sc01047.1.g00140.1.am.mk, Zpz_sc00096.1.g00330.1.sm.mk, Zpz_sc00395.1.g00180.1.sm.mk,
Zpz_sc00133.1.g00120.1.am.mk, Zpz_sc01762.1.g00080.1.sm.mkhc, Zpz_sc03380.1.g00030.1.am.mk, Zpz_sc00690.1.g00200.1.sm.mkhc, Zpz_sc00839.1.g00020.1.sm.mkhc, Zpz_sc00580.1.g00270.1.sm.mk, Zpz_sc00685.1.g00110.1.am.mk, Zpz_sc00630.1.g00090.1.am.mkhc, Zpz_sc00962.1.g00100.1.am.mk, Zpz_sc00289.1.g00040.1.sm.mkhc, Zpz_sc00027.1.g00210.1.am.mk, Zpz_sc01084.1.g00120.1.sm.mkhc, Zpz_sc02243.1.g00070.1.am.mk, Zpz_sc00121.1.g00480.1.am.mk, Zpz_sc00312.1.g00030.1.sm.mkhc, Zpz_sc01795.1.g00180.1.sm.mkhc, Zpz_sc00650.1.g00160.1.am.mk, Zpz_sc00086.1.g00070.1.sm.mk, Zpz_sc07544.1.g00020.1.am.mk, Zpz_sc04466.1.g00020.1.am.mk, Zpz_sc00240.1.g00100.1.sm.mkhc, Zpz_sc04358.1.g00030.1.am.mk, Zpz_sc01182.1.g00130.1.am.mkhc, Zpz_sc00709.1.g00230.1.sm.mk, Zpz_sc01408.1.g00130.1.am.mk,
Zpz_sc00073.1.g00190.1.am.mk, Zpz_sc00566.1.g00050.1.sm.mkhc, Zpz_sc04221.1.g00020.1.sm.mkhc, Zpz_sc00010.1.g00140.1.sm.mk, Zpz_sc02405.1.g00130.1.sm.mk, Zpz_sc00002.1.g01770.1.am.mkhc, Zpz_sc00121.1.g00030.1.am.mkhc, Zpz_sc01912.1.g00090.1.sm.mk, Zpz_sc00055.1.g00610.1.sm.mkhc, Zpz_sc01924.1.g00040.1.sm.mk, Zpz_sc00003.1.g02180.1.am.mk, Zpz_sc00029.1.g00870.1.am.mk, Zpz_sc00008.1.g01440.1.am.mk, Zpz_sc00793.1.g00220.1.am.mk, Zpz_sc00783.1.g00200.1.sm.mk, Zpz_sc01914.1.g00070.1.am.mkhc, Zpz_sc02218.1.g00120.1.sm.mk, Zpz_sc00033.1.g00420.1.sm.mk, Zpz_sc00876.1.g00020.1.sm.mkhc, Zpz_sc00845.1.g00140.1.sm.mk, Zpz_sc02100.1.g00070.1.sm.mkhc, Zpz_sc03513.1.g00060.1.am.mk, Zpz_sc05590.1.g00020.1.sm.mk, Zpz_sc02747.1.g00010.1.am.mk, Zpz_sc06235.1.g00020.1.sm.mkhc,
Zpz_sc02678.1.g00020.1.sm.mkhc, Zpz_sc00867.1.g00030.1.am.mk, Zpz_sc01245.1.g00140.1.sm.mkhc, Zpz_sc00648.1.g00120.1.am.mk, Zpz_sc01680.1.g00070.1.am.mk, Zpz_sc00841.1.g00120.1.sm.mkhc, Zpz_sc01445.1.g00080.1.am.mk, Zpz_sc01627.1.g00160.1.am.mk, Zpz_sc00462.1.g00110.1.es.mkhc, Zpz_sc01614.1.g00040.1.am.mk, Zpz_sc01932.1.g00120.1.sm.mk, Zpz_sc00007.1.g00390.1.am.mk, Zpz_sc00183.1.g00230.1.am.mk, Zpz_sc01731.1.g00030.1.am.mk, Zpz_sc00096.1.g00230.1.am.mkhc, Zpz_sc01659.1.g00030.1.sm.mkhc, Zpz_sc00034.1.g00660.1.am.mk, Zpz_sc00764.1.g00220.1.sm.mkhc, Zpz_sc00363.1.g00190.1.sm.mk, Zpz_sc00103.1.g00160.1.sm.mkhc, Zpz_sc00130.1.g00110.1.sm.mkhc, Zpz_sc01500.1.g00010.1.am.mk, Zpz_sc02143.1.g00020.1.am.mk, Zpz_sc00194.1.g00490.1.am.mk, Zpz_sc01976.1.g00120.1.sm.mkhc,
Zpz_sc00215.1.g00130.1.sm.mk, Zpz_sc01700.1.g00050.1.am.mk, Zpz_sc01255.1.g00070.1.sm.mk, Zpz_sc00261.1.g00270.1.sm.mkhc, Zpz_sc00817.1.g00250.1.sm.mkhc, Zpz_sc00421.1.g00410.1.sm.mk, Zpz_sc05769.1.g00020.1.am.mk, Zpz_sc00524.1.g00040.1.sm.mkhc, Zpz_sc01506.1.g00040.1.am.mkhc, Zpz_sc00053.1.g00670.1.am.mk, Zpz_sc03852.1.g00050.1.am.mk, Zpz_sc02517.1.g00060.1.sm.mk, Zpz_sc00365.1.g00250.1.sm.mkhc, Zpz_sc01323.1.g00010.1.sm.mk, Zpz_sc01086.1.g00040.1.sm.mkhc, Zpz_sc00322.1.g00050.1.sm.mk, Zpz_sc00986.1.g00300.1.sm.mk, Zpz_sc01618.1.g00120.1.am.mk, Zpz_sc00004.1.g00970.1.sm.mk, Zpz_sc00867.1.g00180.1.am.mk, Zpz_sc00341.1.g00360.1.sm.mkhc, Zpz_sc00403.1.g00020.1.sm.mkhc, Zpz_sc01239.1.g00080.1.sm.mkhc, Zpz_sc00812.1.g00090.1.sm.mkhc, Zpz_sc01103.1.g00080.1.sm.mkhc,
Zpz_sc00814.1.g00130.1.sm.mkhc, Zpz_sc05302.1.g00030.1.am.mk, Zpz_sc01051.1.g00110.1.am.mk, Zpz_sc00088.1.g00030.1.sm.mkhc, Zpz_sc00991.1.g00010.1.am.mk, Zpz_sc00377.1.g00210.1.sm.mkhc, Zpz_sc02245.1.g00020.1.sm.mk, Zpz_sc00699.1.g00420.1.sm.mkhc, Zpz_sc03371.1.g00060.1.sm.mk, Zpz_sc01862.1.g00020.1.sm.mk, Zpz_sc00124.1.g00220.1.sm.mkhc, Zpz_sc00355.1.g00080.1.sm.mkhc, Zpz_sc00515.1.g00090.1.am.mk, Zpz_sc00216.1.g00170.1.am.mk, Zpz_sc00272.1.g00110.1.am.mkhc, Zpz_sc02440.1.g00120.1.sm.mkhc, Zpz_sc00545.1.g00070.1.am.mk, Zpz_sc00036.1.g01020.1.sm.mkhc, Zpz_sc00733.1.g00020.1.am.mk, Zpz_sc01028.1.g00100.1.sm.mkhc, Zpz_sc02629.1.g00070.1.sm.mkhc, Zpz_sc02220.1.g00070.1.sm.mk, Zpz_sc02454.1.g00030.1.am.mk, Zpz_sc00505.1.g00110.1.am.mk, Zpz_sc00405.1.g00230.1.am.mk,
Zpz_sc00124.1.g00500.1.sm.mk, Zpz_sc03857.1.g00050.1.am.mk, Zpz_sc02359.1.g00020.1.sm.mkhc, Zpz_sc04139.1.g00020.1.am.mk, Zpz_sc00053.1.g00630.1.am.mk, Zpz_sc00003.1.g00240.1.sm.mkhc, Zpz_sc04042.1.g00030.1.am.mk, Zpz_sc01187.1.g00020.1.sm.mk, Zpz_sc00185.1.g00020.1.am.mk, Zpz_sc01713.1.g00110.1.am.mk, Zpz_sc04511.1.g00020.1.am.mk, Zpz_sc00200.1.g00070.1.sm.mkhc, Zpz_sc00042.1.g00020.1.sm.mkhc, Zpz_sc00111.1.g00100.1.sm.mkhc, Zpz_sc00522.1.g00010.1.am.mk, Zpz_sc01550.1.g00090.1.sm.mk, Zpz_sc00164.1.g00470.1.am.mk, Zpz_sc03217.1.g00010.1.am.mk, Zpz_sc01327.1.g00060.1.sm.mk, Zpz_sc00292.1.g00360.1.am.mkhc, Zpz_sc01923.1.g00100.1.am.mk, Zpz_sc01574.1.g00010.1.sm.mkhc, Zpz_sc01547.1.g00050.1.sm.mk, Zpz_sc03261.1.g00040.1.sm.mkhc, Zpz_sc00280.1.g00040.1.am.mk,
Zpz_sc02619.1.g00080.1.am.mk, Zpz_sc00029.1.g00620.1.sm.mkhc, Zpz_sc02190.1.g00100.1.sm.mk, Zpz_sc03565.1.g00030.1.sm.mk, Zpz_sc07609.1.g00010.1.am.mk, Zpz_sc02600.1.g00120.1.sm.mkhc, Zpz_sc00697.1.g00160.1.sm.mk, Zpz_sc00206.1.g00390.1.am.mk, Zpz_sc00496.1.g00020.1.sm.mkhc, Zpz_sc00355.1.g00360.1.sm.mk, Zpz_sc00287.1.g00230.1.am.mk, Zpz_sc00395.1.g00410.1.es.mkhc, Zpz_sc00528.1.g00170.1.sm.mkhc, Zpz_sc00897.1.g00200.1.sm.mkhc, Zpz_sc01882.1.g00100.1.sm.mkhc, Zpz_sc01720.1.g00030.1.sm.mkhc, Zpz_sc04515.1.g00050.1.sm.mkhc, Zpz_sc04193.1.g00020.1.am.mk, Zpz_sc01642.1.g00080.1.sm.mkhc, Zpz_sc00103.1.g00630.1.sm.mkhc, Zpz_sc01700.1.g00070.1.sm.mk, Zpz_sc01269.1.g00200.1.am.mk, Zpz_sc05006.1.g00020.1.am.mk, Zpz_sc00274.1.g00050.1.am.mkhc, Zpz_sc00314.1.g00110.1.sm.mkhc,
Zpz_sc00453.1.g00240.1.sm.mkhc, Zpz_sc00859.1.g00010.1.am.mk, Zpz_sc00031.1.g00850.1.sm.mk, Zpz_sc00091.1.g00340.1.am.mkhc, Zpz_sc00132.1.g00650.1.am.mk, Zpz_sc00259.1.g00490.1.sm.mk, Zpz_sc02363.1.g00070.1.am.mk, Zpz_sc00008.1.g00420.1.am.mk, Zpz_sc01188.1.g00170.1.am.mk, Zpz_sc02240.1.g00010.1.sm.mk, Zpz_sc00661.1.g00030.1.sm.mkhc, Zpz_sc00182.1.g00190.1.am.mk, Zpz_sc00015.1.g01070.1.sm.mkhc, Zpz_sc01223.1.g00100.1.sm.mk, Zpz_sc00633.1.g00380.1.sm.mkhc, Zpz_sc00048.1.g00730.1.am.mkhc, Zpz_sc00461.1.g00120.1.am.mk, Zpz_sc00013.1.g01170.1.am.mk, Zpz_sc00951.1.g00180.1.sm.mkhc, Zpz_sc01201.1.g00010.1.sm.mkhc, Zpz_sc02902.1.g00020.1.am.mk, Zpz_sc00015.1.g00100.1.am.mkhc, Zpz_sc00090.1.g00420.1.am.mk, Zpz_sc02013.1.g00130.1.sm.mk, Zpz_sc00704.1.g00110.1.am.mk,
Zpz_sc01072.1.g00220.1.sm.mk, Zpz_sc02608.1.g00060.1.sm.mkhc, Zpz_sc00322.1.g00480.1.sm.mk, Zpz_sc01546.1.g00040.1.am.mkhc, Zpz_sc01296.1.g00170.1.sm.mk, Zpz_sc00021.1.g00280.1.sm.mk, Zpz_sc00237.1.g00600.1.am.mk, Zpz_sc01192.1.g00200.1.sm.mkhc, Zpz_sc02577.1.g00060.1.sm.mk, Zpz_sc01037.1.g00050.1.am.mk, Zpz_sc00211.1.g00070.1.am.mk, Zpz_sc00499.1.g00060.1.am.mk, Zpz_sc01782.1.g00050.1.sm.mk, Zpz_sc01728.1.g00040.1.am.mk, Zpz_sc01260.1.g00140.1.sm.mkhc, Zpz_sc04037.1.g00060.1.sm.mk, Zpz_sc03632.1.g00050.1.sm.mk, Zpz_sc01298.1.g00140.1.sm.mk, Zpz_sc01249.1.g00120.1.am.mk, Zpz_sc00253.1.g00270.1.sm.mkhc, Zpz_sc00653.1.g00070.1.sm.mkhc, Zpz_sc00221.1.g00270.1.sm.mkhc, Zpz_sc01339.1.g00200.1.am.mk, Zpz_sc01032.1.g00110.1.sm.mkhc, Zpz_sc01212.1.g00150.1.am.mkhc,
Zpz_sc02560.1.g00010.1.am.mk, Zpz_sc00115.1.g00220.1.am.mk, Zpz_sc03018.1.g00140.1.sm.mk, Zpz_sc00900.1.g00180.1.am.mkhc, Zpz_sc00321.1.g00020.1.sm.mkhc, Zpz_sc03328.1.g00070.1.am.mk, Zpz_sc03696.1.g00030.1.sm.mk, Zpz_sc00050.1.g00910.1.sm.mk, Zpz_sc00516.1.g00100.1.sm.mkhc, Zpz_sc00086.1.g00720.1.sm.mkhc, Zpz_sc07448.1.g00010.1.sm.mk, Zpz_sc00187.1.g00470.1.am.mkhc, Zpz_sc02834.1.g00020.1.sm.mkhc, Zpz_sc04486.1.g00020.1.sm.mkhc, Zpz_sc00398.1.g00250.1.sm.mkhc, Zpz_sc01093.1.g00070.1.am.mk, Zpz_sc01276.1.g00190.1.am.mk, Zpz_sc02016.1.g00190.1.sm.mk, Zpz_sc04295.1.g00060.1.am.mkhc, Zpz_sc02634.1.g00010.1.sm.mk, Zpz_sc00378.1.g00090.1.sm.mk, Zpz_sc00486.1.g00290.1.sm.mkhc, Zpz_sc01843.1.g00060.1.am.mkhc, Zpz_sc00970.1.g00200.1.am.mk, Zpz_sc01535.1.g00100.1.am.mk,
Zpz_sc02369.1.g00030.1.am.mkhc, Zpz_sc00822.1.g00020.1.sm.mk, Zpz_sc00322.1.g00640.1.am.mk, Zpz_sc00406.1.g00410.1.am.mk, Zpz_sc02180.1.g00060.1.sm.mk, Zpz_sc01919.1.g00180.1.sm.mk, Zpz_sc00995.1.g00030.1.sm.mk, Zpz_sc00373.1.g00140.1.sm.mkhc, Zpz_sc00711.1.g00120.1.am.mk, Zpz_sc01166.1.g00030.1.am.mk, Zpz_sc00007.1.g01740.1.am.mk, Zpz_sc00167.1.g00220.1.am.mk, Zpz_sc00857.1.g00290.1.am.mk, Zpz_sc04189.1.g00020.1.sm.mkhc, Zpz_sc01618.1.g00050.1.sm.mkhc, Zpz_sc00924.1.g00030.1.am.mk, Zpz_sc00482.1.g00120.1.sm.mkhc, Zpz_sc00334.1.g00230.1.am.mk, Zpz_sc03483.1.g00030.1.am.mk, Zpz_sc01118.1.g00030.1.am.mk, Zpz_sc02016.1.g00130.1.sm.mkhc, Zpz_sc00164.1.g00240.1.am.mkhc, Zpz_sc00940.1.g00100.1.sm.mkhc, Zpz_sc00699.1.g00360.1.sm.mkhc, Zpz_sc04849.1.g00010.1.sm.mkhc,
Zpz_sc04301.1.g00010.1.am.mk, Zpz_sc02896.1.g00010.1.am.mk, Zpz_sc00024.1.g00190.1.sm.mkhc, Zpz_sc02929.1.g00010.1.sm.mkhc, Zpz_sc01006.1.g00100.1.sm.mkhc, Zpz_sc01488.1.g00190.1.am.mkhc, Zpz_sc00064.1.g00330.1.am.mk, Zpz_sc00041.1.g00340.1.sm.mk, Zpz_sc01453.1.g00060.1.sm.mkhc, Zpz_sc00145.1.g00230.1.am.mkhc, Zpz_sc00098.1.g00100.1.am.mk, Zpz_sc00283.1.g00040.1.am.mk, Zpz_sc00269.1.g00270.1.sm.mkhc, Zpz_sc00216.1.g00150.1.am.mk, Zpz_sc01373.1.g00130.1.sm.mkhc, Zpz_sc05835.1.g00030.1.sm.mk, Zpz_sc00045.1.g00750.1.am.mk, Zpz_sc00481.1.g00240.1.am.mk, Zpz_sc02527.1.g00010.1.sm.mkhc, Zpz_sc02007.1.g00050.1.sm.mkhc, Zpz_sc00197.1.g00160.1.sm.mkhc, Zpz_sc00221.1.g00070.1.am.mk, Zpz_sc02982.1.g00050.1.sm.mk, Zpz_sc00363.1.g00060.1.sm.mkhc, Zpz_sc01449.1.g00030.1.sm.mkhc,
Zpz_sc01794.1.g00040.1.am.mk, Zpz_sc00650.1.g00130.1.sm.mk, Zpz_sc01480.1.g00100.1.sm.mk, Zpz_sc02625.1.g00010.1.sm.mkhc, Zpz_sc02412.1.g00010.1.am.mk, Zpz_sc00058.1.g00250.1.sm.mkhc, Zpz_sc01893.1.g00140.1.am.mk, Zpz_sc00565.1.g00040.1.sm.mkhc, Zpz_sc00371.1.g00400.1.sm.mkhc, Zpz_sc00393.1.g00090.1.am.mkhc, Zpz_sc00029.1.g00590.1.sm.mkhc, Zpz_sc02822.1.g00040.1.sm.mkhc, Zpz_sc00746.1.g00160.1.am.mk, Zpz_sc00717.1.g00260.1.es.mkhc, Zpz_sc00550.1.g00160.1.sm.mk, Zpz_sc00334.1.g00110.1.sm.mkhc, Zpz_sc00288.1.g00190.1.sm.mk, Zpz_sc00707.1.g00240.1.am.mk, Zpz_sc00037.1.g00190.1.sm.mkhc, Zpz_sc00947.1.g00060.1.sm.mkhc, Zpz_sc01784.1.g00070.1.sm.mk, Zpz_sc00155.1.g00360.1.am.mkhc, Zpz_sc02285.1.g00070.1.am.mk, Zpz_sc03540.1.g00040.1.am.mk, Zpz_sc01256.1.g00190.1.sm.mk,
Zpz_sc00083.1.g00310.1.am.mk, Zpz_sc02468.1.g00020.1.sm.mkhc, Zpz_sc01277.1.g00040.1.sm.mkhc, Zpz_sc03991.1.g00030.1.am.mk, Zpz_sc01205.1.g00130.1.sm.mk, Zpz_sc02052.1.g00020.1.sm.mkhc, Zpz_sc00297.1.g00180.1.am.mk, Zpz_sc03281.1.g00020.1.am.mk, Zpz_sc03030.1.g00010.1.am.mk, Zpz_sc02430.1.g00090.1.am.mk, Zpz_sc01572.1.g00030.1.am.mk, Zpz_sc00142.1.g00720.1.am.mk, Zpz_sc04755.1.g00030.1.sm.mk, Zpz_sc00565.1.g00140.1.am.mkhc, Zpz_sc04534.1.g00020.1.am.mkhc, Zpz_sc00115.1.g00180.1.am.mk, Zpz_sc02071.1.g00090.1.am.mkhc, Zpz_sc00001.1.g00360.1.am.mk, Zpz_sc03452.1.g00020.1.sm.mk, Zpz_sc00435.1.g00380.1.sm.mkhc, Zpz_sc02518.1.g00030.1.am.mk, Zpz_sc00632.1.g00320.1.sm.mk, Zpz_sc02414.1.g00140.1.am.mk, Zpz_sc01543.1.g00050.1.sm.mk, Zpz_sc00553.1.g00120.1.am.mk,
Zpz_sc00478.1.g00040.1.sm.mkhc, Zpz_sc01042.1.g00270.1.am.mk, Zpz_sc00855.1.g00090.1.sm.mk, Zpz_sc01995.1.g00110.1.sm.mkhc, Zpz_sc02406.1.g00030.1.am.mk, Zpz_sc00103.1.g00380.1.am.mk, Zpz_sc00058.1.g00300.1.sm.mk, Zpz_sc03557.1.g00060.1.sm.mkhc, Zpz_sc01019.1.g00290.1.sm.mk, Zpz_sc00298.1.g00010.1.sm.mk, Zpz_sc03170.1.g00050.1.am.mk, Zpz_sc00084.1.g00330.1.sm.mk, Zpz_sc00297.1.g00190.1.sm.mk, Zpz_sc02120.1.g00010.1.am.mk, Zpz_sc00828.1.g00040.1.sm.mk, Zpz_sc00097.1.g00740.1.sm.mkhc, Zpz_sc00240.1.g00220.1.sm.mk, Zpz_sc00509.1.g00290.1.sm.mkhc, Zpz_sc00240.1.g00020.1.am.mk, Zpz_sc08025.1.g00020.1.sm.mk, Zpz_sc01194.1.g00020.1.sm.mk, Zpz_sc03801.1.g00020.1.am.mk, Zpz_sc00017.1.g01530.1.sm.mkhc, Zpz_sc01338.1.g00110.1.am.mk, Zpz_sc00090.1.g00300.1.am.mk
